One subsystem of EMBL GEMs Shimia marina CECT 7688, a genome-scale metabolic model of Shimia marina CECT 7688: 20 reactions and 29 genes.
The model file names no subsystems; reactions are grouped by the subsystem or pathway that their identifiers have in BiGG, VMH, KEGG or MetaCyc, so a group may be only a fragment of its pathway.

1. 3-deoxy-D-arabino-heptulosonate 7-phosphate synthetase, EC 2.5.1.54
   D-Erythrose 4-phosphate + H2O + Phosphoenolpyruvate → 2-Dehydro-3-deoxy-D-arabino-heptonate 7-phosphate + Phosphate  (cytosol)
   Genes: WP_058240903.1

2. 3-dehydroquinate synthase, EC 4.2.3.4
   2-Dehydro-3-deoxy-D-arabino-heptonate 7-phosphate → 3-Dehydroquinate + Phosphate  (cytosol)
   Genes: WP_058240268.1

3. 3-dehydroquinate dehydratase, irreversible, EC 4.2.1.10
   3-Dehydroquinate → 3-Dehydroshikimate + H2O  (cytosol)
   Genes: WP_058238368.1

4. Shikimate dehydrogenase, EC 1.1.1.282
   3-Dehydroshikimate + H+ + NADPH ⇌ NADP+ + Shikimate  (cytosol)
   Genes: WP_058238768.1

5. Shikimate kinase, EC 2.7.1.71
   ATP + Shikimate → ADP + H+ + Shikimate 5-phosphate  (cytosol)
   Genes: WP_058240267.1

6. 3-phosphoshikimate 1-carboxyvinyltransferase, EC 2.5.1.19
   Phosphoenolpyruvate + Shikimate 5-phosphate ⇌ 5-O-(1-Carboxyvinyl)-3-phosphoshikimate + Phosphate  (cytosol)
   Genes: WP_058241227.1

7. Chorismate synthase, EC 4.2.3.5
   5-O-(1-Carboxyvinyl)-3-phosphoshikimate → Chorismate + Phosphate  (cytosol)
   Genes: WP_058238638.1

8. Anthranilate synthase, EC 4.1.3.27
   Chorismate + L-Glutamine → Anthranilate + L-Glutamate + H+ + Pyruvate  (cytosol)
   Genes: WP_058240692.1 and WP_058241502.1

9. Anthranilate phosphoribosyltransferase, EC 2.4.2.18
   Anthranilate + 5-Phospho-alpha-D-ribose 1-diphosphate → Diphosphate + N-(5-Phospho-D-ribosyl)anthranilate  (cytosol)
   Genes: WP_058240691.1

10. Phosphoribosylanthranilate isomerase (irreversible), EC 5.3.1.24
   N-(5-Phospho-D-ribosyl)anthranilate → 1-(2-Carboxyphenylamino)-1-deoxy-D-ribulose 5-phosphate  (cytosol)
   Genes: WP_058240127.1

11. Indole-3-glycerol-phosphate synthase, EC 4.1.1.48
   1-(2-Carboxyphenylamino)-1-deoxy-D-ribulose 5-phosphate + H+ → C'-(3-Indolyl)-glycerol 3-phosphate + CO2 + H2O  (cytosol)
   Genes: WP_058240689.1

12. Tryptophan synthase (indoleglycerol phosphate), EC 4.2.1.20
   C'-(3-Indolyl)-glycerol 3-phosphate + L-Serine → Glyceraldehyde 3-phosphate + H2O + L-Tryptophan  (cytosol)
   Genes: WP_058238119.1 and WP_058240128.1

13. Tryptophan synthase (indoleglycerol phosphate), EC 4.2.1.20
   C'-(3-Indolyl)-glycerol 3-phosphate → Glyceraldehyde 3-phosphate + Indole  (cytosol)
   Genes: WP_058238119.1

14. Tryptophan synthase (indole), EC 4.2.1.20
   Indole + L-Serine → H2O + L-Tryptophan  (cytosol)
   Genes: WP_058240128.1 or WP_058240269.1

15. Phenylalanine transaminase, EC 2.6.1.9
   2-Oxoglutarate + L-Phenylalanine ⇌ L-Glutamate + Phenylpyruvate  (cytosol)
   Genes: WP_058238198.1 or WP_058238411.1 or WP_058238441.1 or WP_058238634.1 or WP_058239576.1 or WP_058239840.1 or WP_058239966.1 or WP_058240512.1 or WP_058241015.1 or WP_058241504.1

16. Tyrosine transaminase, EC 2.6.1.1, 2.6.1.5, 2.6.1.57
   2-Oxoglutarate + L-Tyrosine ⇌ 3-(4-Hydroxyphenyl)pyruvate + L-Glutamate  (cytosol)
   Genes: WP_058238411.1 or WP_058239576.1 or WP_058239840.1 or WP_058239966.1 or WP_058240512.1 or WP_058241015.1 or WP_058241504.1

17. Indolepyruvate ferredoxin oxidoreductase (phenylpyvurate)
   CoA + Phenylpyruvate + Ferredoxin (oxidized form 4:2) ⇌ CO2 + H+ + Phenylacetyl-CoA + Ferredoxin (reduced form 4:2)  (cytosol)

18. Chorismate mutase, EC 5.4.99.5
   Chorismate → Prephenate  (cytosol)
   Genes: WP_058239294.1 or WP_058239615.1

19. Prephenate dehydrogenase, EC 1.3.1.12
   NAD+ + Prephenate → 3-(4-Hydroxyphenyl)pyruvate + CO2 + NADH  (cytosol)
   Genes: WP_058239294.1 or WP_058239707.1 or WP_058240346.1 or WP_058241227.1

20. Prephenate dehydratase, EC 4.2.1.91
   H+ + Prephenate → CO2 + H2O + Phenylpyruvate  (cytosol)
   Genes: WP_058239615.1

Genes: WP_058240691.1, WP_058240692.1, WP_058241502.1, WP_058239294.1, WP_058239615.1, WP_058238638.1, WP_058240903.1, WP_058240268.1, WP_058238368.1, WP_058240689.1, WP_058238198.1, WP_058238411.1, WP_058238441.1, WP_058238634.1, WP_058239576.1, WP_058239840.1, WP_058239966.1, WP_058240512.1, WP_058241015.1, WP_058241504.1, WP_058239707.1, WP_058240346.1, WP_058241227.1, WP_058240127.1, WP_058238768.1, WP_058240267.1, WP_058238119.1, WP_058240128.1, WP_058240269.1

Subsystem: Tyrosine, Tryptophan, and Phenylalanine Metabolism